Organism: Mimulus guttatus
Source: MguttatusCyc enzyme list, placed on PMN pathways by enzyme name (computationally predicted pathway/genome database)

Reaction steps:
1. β-L-arabinopyranose + ATP => β-L-arabinose 1-phosphate + ADP + H+ (EC 2.7.1.46)
   enzyme: arabinose kinase, encoded by Migut.A00453
2. H+ + β-L-arabinose 1-phosphate + UTP => UDP-β-L-arabinopyranose + diphosphate (EC 2.7.7.37)
   no enzyme is linked to this step in the database

Genes (1): Migut.A00453

Pathway name: UDP-β-L-arabinose biosynthesis II (from β-L-arabinose)

Identifier: PWY-82
Synonyms: UDP-L-arabinose biosynthesis (salvage pathway)
Pathway class: UDP-sugar Biosynthesis
Evidence in the reference record: experimental
References: PMID 14426659, 10517829, 15326166

Summary (from the reference record of this pathway):
General Information: L-Arabinose, the 4-epimer of D-xylose, is a monosaccharide found primarily in plants. It is mainly present in cell wall polymers such as pectic (rhamnogalacturonan I, rhamnogalacturonan II) and hemicellulosic (xylan, xyloglucan) components, as well as in the glycosyl-moieties of proteins such as arabinogalactan proteins and extensions [PMID 10517829, 10640355]. Although little is known of the incorporation of arabinose into these polymers or the contribution of the arabinosyl-substituents to the functions of the wall polymers, it has been demonstrated that arabinose-containing polymers are derived from UDP-L-arabinose, the activated sugar used by arabinosyltransferases. The formation of UDP-L-arabinose occurs via two routes: a) a salvage pathway leading to the formation of UDP-L-arabinose from free arabinose (this pathway), and b) a de novo synthesis route involving the epimerisation of UDP-D-xylose by a UDP-D-xylose 4-epimerase (UDP-β-L-arabinose biosynthesis I (from UDP-α-D-xylose)). In plants, the primary role of the sugar salvage pathways is presumed to be in the recycling of sugars derived from the turnover of macromolecules such as polysaccharides, galactolipids and proteoglycans, which have sugar components. Key Notes on the Enzymes: Numerous bacterial, fungal, and mammalian sugar kinase genes have been isolated and have led to the identification of three evolutionarily distinct gene families: hexokinase, ribokinase and galactokinase families. In plants, few enzymes of the galactokinase have been described: both galactokinase and arabinokinase activities have been reported in cell-free preparations from seedlings of Phaseolus aureus [PMID 14426659, 165743]; additionally, the Arabidopsis thaliana ARA1 gene encoding an arabinose kinase (its activity was detected in crude extracts) has been cloned. The formation of UDP-L-arabinose at the end of the salvage pathway is achieved by a UDP-L-arabinose pyrophosphorylase. An enzyme with such activity has been purified from pea sprouts. This enzyme (USP for 'UDP-sugar pyrophosphorylase') was shown to have a broad range of monosaccharide substrates [PMID 15326166]. Important Note: In cell wall the majority of arabinose is in a furanose, not pyranose, configuration.
